Isopentenyl diphosphate biosynthesis via mevalonate pathway in Sipha flava

Class: Isoprenoid biosynthesis. Proteins placed by automatic annotation (unreviewed entries).

Sub-pathway: isopentenyl diphosphate from (R)-mevalonate
Step 1 of 3: mevalonate kinase (EC 2.7.1.36). Genes: LOC112693020 (A0A2S2QJY5)
  (R)-mevalonate + ATP = (R)-5-phosphomevalonate + ADP + H(+) [RHEA:17065]

Not placed at a step:
Other members. Genes: LOC112679650 (A0A8B8F3F6)
